Pyridoxal 5'-phosphate salvage in Flagellimonas eckloniae

Class: Cofactor metabolism. Proteins placed by automatic annotation (unreviewed entries).

Sub-pathway: pyridoxal 5'-phosphate from pyridoxine 5'-phosphate
Step 1 of 1: pyridoxal 5'-phosphate synthase (EC 1.4.3.5). Genes: pdxH (AAY42_05625, A0A0Q0XE41)
  pyridoxine 5'-phosphate + O2 = pyridoxal 5'-phosphate + H2O2 [RHEA:15149]
  pyridoxamine 5'-phosphate + O2 + H2O = pyridoxal 5'-phosphate + H2O2 + NH4(+) [RHEA:15817]
